5-phospho-alpha-D-ribose 1-diphosphate biosynthesis in Vibrio nigripulchritudo

Class: Metabolic intermediate biosynthesis. Proteins placed by automatic annotation (unreviewed entries).

Sub-pathway: 5-phospho-alpha-D-ribose 1-diphosphate from D-ribose 5-phosphate (route I)
Step 1 of 1: ribose-phosphate diphosphokinase (EC 2.7.6.1). Genes: prs (VIBNI_A2684, U4K0H5)
  D-ribose 5-phosphate + ATP = 5-phospho-alpha-D-ribose 1-diphosphate + AMP + H(+) [RHEA:15609]

Sub-pathway: 5-phospho-alpha-D-ribose 1-diphosphate from D-ribose 5-phosphate (route II)
Step 3 of 3: ribose 1,5-bisphosphate phosphokinase (EC 2.7.4.23). Genes: phnN (VIBNI_A0018, U4K136)
  alpha-D-ribose 1,5-bisphosphate + ATP = 5-phospho-alpha-D-ribose 1-diphosphate + ADP [RHEA:20109]

Not placed at a step:
Member: phosphopentomutase (EC 5.4.2.7). Genes: deoB (VIBNI_A0495, U4JUZ9)
  2-deoxy-alpha-D-ribose 1-phosphate = 2-deoxy-D-ribose 5-phosphate [RHEA:27658]
  alpha-D-ribose 1-phosphate = D-ribose 5-phosphate [RHEA:18793]
